Organism: Streptomyces glebosus. Proteins placed by automatic annotation (unreviewed entries).

Member: glutathione gamma-glutamate hydrolase (EC 3.4.19.13); gamma-glutamyltransferase (EC 2.3.2.2). Genes: Sgleb_75450 (A0A640T858)
  glutathione + H2O = L-cysteinylglycine + L-glutamate [RHEA:28807]
  an N-terminal (5-L-glutamyl)-[peptide] + an alpha-amino acid = 5-L-glutamyl amino acid + an N-terminal L-alpha-aminoacyl-[peptide] [RHEA:23904]
  an S-substituted glutathione + H2O = an S-substituted L-cysteinylglycine + L-glutamate [RHEA:59468]
Member: glutathione gamma-glutamate hydrolase (EC 3.4.19.13); gamma-glutamyltransferase (EC 2.3.2.2). Genes: Sgleb_12130 (A0A640SSS8)
  an S-substituted glutathione + H2O = an S-substituted L-cysteinylglycine + L-glutamate [RHEA:59468]
  an N-terminal (5-L-glutamyl)-[peptide] + an alpha-amino acid = 5-L-glutamyl amino acid + an N-terminal L-alpha-aminoacyl-[peptide] [RHEA:23904]
  glutathione + H2O = L-cysteinylglycine + L-glutamate [RHEA:28807]

Pathway: glutathione metabolism (sulfur metabolism) in Streptomyces glebosus.
